A KEGG organism pathway
Organism: Tetragenococcus halophilus NBRC 12172 (Prokaryotes > Bacteria > Bacilli > Tetragenococcus)
Genes are placed on KEGG's reference pathway by orthology. The organism may not use every step.

Reactions
* L-Aspartate => 4-Phospho-L-aspartate. ATP + L-Aspartate <=> ADP + 4-Phospho-L-aspartate (R00480, EC 2.7.2.4). Catalysed by aspartate kinase: TEH_09620.
* Pyruvate + L-Aspartate 4-semialdehyde => (2S,4S)-4-Hydroxy-2,3,4,5-tetrahydrodipicolinate. L-Aspartate 4-semialdehyde + Pyruvate <=> (2S,4S)-4-Hydroxy-2,3,4,5-tetrahydrodipicolinate + H2O (R10147, EC 4.3.3.7). Catalysed by 4-hydroxy-tetrahydrodipicolinate synthase: TEH_05300, dapA (TEH_06470).
* (2S,4S)-4-Hydroxy-2,3,4,5-tetrahydrodipicolinate => 2,3,4,5-Tetrahydrodipicolinate. 2,3,4,5-Tetrahydrodipicolinate + NAD+ + H2O <=> (2S,4S)-4-Hydroxy-2,3,4,5-tetrahydrodipicolinate + NADH + H+ (R04198, EC 1.17.1.8). Catalysed by 4-hydroxy-tetrahydrodipicolinate reductase: dapB (TEH_06460).
* (2S,4S)-4-Hydroxy-2,3,4,5-tetrahydrodipicolinate => 2,3,4,5-Tetrahydrodipicolinate. 2,3,4,5-Tetrahydrodipicolinate + NADP+ + H2O <=> (2S,4S)-4-Hydroxy-2,3,4,5-tetrahydrodipicolinate + NADPH + H+ (R04199, EC 1.17.1.8). Catalysed by 4-hydroxy-tetrahydrodipicolinate reductase: dapB.

Other genes on the map
* asd (TEH_03110): aspartate-semialdehyde dehydrogenase [K00133; EC 1.2.1.11]

The pathway described above: Monobactam biosynthesis - Tetragenococcus halophilus NBRC 12172
KEGG pathway thl00261
Class: Metabolism > Biosynthesis of other secondary metabolites
